Organism: Candidatus Annandia adelgestsuga. Proteins placed by automatic annotation (unreviewed entries).

Other members. Genes: acpP (C3B56_00326, A0A3S9J7Z8)

Pathway: fatty acid biosynthesis (lipid metabolism) in Candidatus Annandia adelgestsuga.
